Pyridoxal 5'-phosphate biosynthesis in Haloterrigena alkaliphila

Class: Cofactor biosynthesis. Proteins placed by automatic annotation (unreviewed entries).

Member: pyridoxal 5'-phosphate synthase (glutamine hydrolyzing) (EC 4.3.3.6). Genes: pdxS (J0X25_04170, A0A8A2VPY4)
  aldehydo-D-ribose 5-phosphate + D-glyceraldehyde 3-phosphate + L-glutamine = pyridoxal 5'-phosphate + L-glutamate + phosphate + 3 H2O + H(+) [RHEA:31507]
Member: pyridoxal 5'-phosphate synthase (glutamine hydrolyzing) (EC 4.3.3.6); glutaminase (EC 3.5.1.2). Genes: pdxT (J0X25_05450, A0A8A2VE97)
  aldehydo-D-ribose 5-phosphate + D-glyceraldehyde 3-phosphate + L-glutamine = pyridoxal 5'-phosphate + L-glutamate + phosphate + 3 H2O + H(+) [RHEA:31507]
  L-glutamine + H2O = L-glutamate + NH4(+) [RHEA:15889]
